# Chromatin organisation > histone chaperone activities > histone chaperone (NAP)

Organism: Marchantia polymorpha
Source: MapMan bin assignment (MapMan store resource 538)

Genes assigned to this bin (1):
- mapoly0038s0009

Identifier: 12.2.6
Parent bin: Chromatin organisation > histone chaperone activities
